Organism: Secale cereale
Source: MapMan bin assignment (PLAZA 5.0)

Genes assigned to this bin (5):
GWHGASIY007341, GWHGASIY020160, GWHGASIY007334, GWHGASIY019814, GWHGASIY020150

MapMan bin: RNA processing > mRNA sequestration > mRNA-binding regulatory factor (UBP1)
Identifier: 16.8.3
Parent bin: RNA processing > mRNA sequestration
